ADP-L-glycero-beta-D-manno-heptose biosynthesis in Ignatzschineria indica

Class: Nucleotide-sugar biosynthesis. Proteins placed by automatic annotation (unreviewed entries).

Sub-pathway: ADP-L-glycero-beta-D-manno-heptose from D-glycero-beta-D-manno-heptose 7-phosphate
Step 3 of 4: D-glycero-beta-D-manno-heptose 1-phosphate adenylyltransferase (EC 2.7.7.70); D-glycero-beta-D-manno-heptose-7-phosphate kinase (EC 2.7.1.167). Genes: hldE (DC082_07815, A0A2U2AJA1)
  D-glycero-beta-D-manno-heptose 1-phosphate + ATP + H(+) = ADP-D-glycero-beta-D-manno-heptose + diphosphate [RHEA:27465]
  D-glycero-beta-D-manno-heptose 7-phosphate + ATP = D-glycero-beta-D-manno-heptose 1,7-bisphosphate + ADP + H(+) [RHEA:27473]
